Aminoacyl-tRNA biosynthesis - Pyrofollis japonicus
KEGG pathway pare00970
Organism: Pyrofollis japonicus (Prokaryotes > Archaea > Thermoproteota > Pyrofollis)
Genes are placed on KEGG's reference pathway by orthology. The organism may not use every step.
Class: Genetic Information Processing > Translation

## Reactions
* L-Tyrosine => L-Tyrosyl-tRNA(Tyr). ATP + L-Tyrosine + tRNA(Tyr) <=> AMP + Diphosphate + L-Tyrosyl-tRNA(Tyr) (R02918, EC 6.1.1.1). Catalysed by tyrosyl-tRNA synthetase: PYJP_03910.
* L-Alanine => L-Alanyl-tRNA. ATP + L-Alanine + tRNA(Ala) <=> AMP + Diphosphate + L-Alanyl-tRNA (R03038, EC 6.1.1.7). Catalysed by alanyl-tRNA synthetase: alaS (PYJP_14320).
* L-Arginine => L-Arginyl-tRNA(Arg). ATP + L-Arginine + tRNA(Arg) <=> AMP + Diphosphate + L-Arginyl-tRNA(Arg) (R03646, EC 6.1.1.19). Catalysed by arginyl-tRNA synthetase: PYJP_10090.
* L-Aspartate => L-Aspartyl-tRNA(Asn). ATP + L-Aspartate + tRNA(Asn) <=> AMP + Diphosphate + L-Aspartyl-tRNA(Asn) (R03647, EC 6.1.1.23). Catalysed by nondiscriminating aspartyl-tRNA synthetase: aspS (PYJP_15290).
* L-Asparagine => L-Asparaginyl-tRNA(Asn). ATP + L-Asparagine + tRNA(Asn) <=> AMP + Diphosphate + L-Asparaginyl-tRNA(Asn) (R03648, EC 6.1.1.22). Catalysed by asparaginyl-tRNA synthetase: asnS (PYJP_17590).
* L-Asparaginyl-tRNA(Asn) => L-Aspartyl-tRNA(Asn). L-Asparaginyl-tRNA(Asn) + L-Glutamate + Orthophosphate + ADP <=> L-Aspartyl-tRNA(Asn) + L-Glutamine + ATP + H2O (R04212, EC 6.3.5.6). Catalysed by aspartyl-tRNA(Asn)/glutamyl-tRNA(Gln) amidotransferase subunit A: gatA (PYJP_17790); aspartyl-tRNA(Asn)/glutamyl-tRNA(Gln) amidotransferase subunit B: gatB (PYJP_10800); aspartyl-tRNA(Asn)/glutamyl-tRNA(Gln) amidotransferase subunit C: PYJP_10530.
* L-Cysteine => L-Cysteinyl-tRNA(Cys). ATP + L-Cysteine + tRNA(Cys) <=> AMP + Diphosphate + L-Cysteinyl-tRNA(Cys) (R03650, EC 6.1.1.16). Catalysed by cysteinyl-tRNA synthetase: cysS (PYJP_09250).
* Glutaminyl-tRNA => L-Glutamyl-tRNA(Gln). Glutaminyl-tRNA + L-Glutamate + Orthophosphate + ADP <=> L-Glutamyl-tRNA(Gln) + L-Glutamine + ATP + H2O (R03905, EC 6.3.5.7). Catalysed by aspartyl-tRNA(Asn)/glutamyl-tRNA(Gln) amidotransferase subunit A: gatA; aspartyl-tRNA(Asn)/glutamyl-tRNA(Gln) amidotransferase subunit B: gatB; aspartyl-tRNA(Asn)/glutamyl-tRNA(Gln) amidotransferase subunit C: PYJP_10530; glutamyl-tRNA(Gln) amidotransferase subunit E: gatE (PYJP_03560); glutamyl-tRNA(Gln) amidotransferase subunit D: gatD (PYJP_03550).
* Glycine => Glycyl-tRNA(Gly). ATP + Glycine + tRNA(Gly) <=> AMP + Diphosphate + Glycyl-tRNA(Gly) (R03654, EC 6.1.1.14). Catalysed by glycyl-tRNA synthetase: glyS (PYJP_15460).
* L-Histidine => L-Histidyl-tRNA(His). ATP + L-Histidine + tRNA(His) <=> AMP + Diphosphate + L-Histidyl-tRNA(His) (R03655, EC 6.1.1.21). Catalysed by histidyl-tRNA synthetase: hisS (PYJP_03340).
* L-Isoleucine => L-Isoleucyl-tRNA(Ile). ATP + L-Isoleucine + tRNA(Ile) <=> AMP + Diphosphate + L-Isoleucyl-tRNA(Ile) (R03656, EC 6.1.1.5). Catalysed by isoleucyl-tRNA synthetase: ileS (PYJP_07600).
* L-Leucine => L-Leucyl-tRNA. ATP + L-Leucine + tRNA(Leu) <=> AMP + Diphosphate + L-Leucyl-tRNA (R03657, EC 6.1.1.4). Catalysed by leucyl-tRNA synthetase: leuS (PYJP_09760).
* L-Lysine => L-Lysyl-tRNA. ATP + L-Lysine + tRNA(Lys) <=> AMP + Diphosphate + L-Lysyl-tRNA (R03658, EC 6.1.1.6). Catalysed by lysyl-tRNA synthetase, class I: lysS (PYJP_15510).
* L-Methionine => L-Methionyl-tRNA. ATP + L-Methionine + tRNA(Met) <=> AMP + Diphosphate + L-Methionyl-tRNA (R03659, EC 6.1.1.10). Catalysed by methionyl-tRNA synthetase: metG_1 (PYJP_10390).
* L-Phenylalanine => L-Phenylalanyl-tRNA(Phe). ATP + L-Phenylalanine + tRNA(Phe) <=> AMP + Diphosphate + L-Phenylalanyl-tRNA(Phe) (R03660, EC 6.1.1.20). Catalysed by phenylalanyl-tRNA synthetase alpha chain: PYJP_03930; phenylalanyl-tRNA synthetase beta chain: pheT (PYJP_03920).
* L-Proline => L-Prolyl-tRNA(Pro). ATP + L-Proline + tRNA(Pro) <=> AMP + Diphosphate + L-Prolyl-tRNA(Pro) (R03661, EC 6.1.1.15). Catalysed by prolyl-tRNA synthetase: proS (PYJP_05120).
* L-Serine => L-Seryl-tRNA(Ser). ATP + L-Serine + tRNA(Ser) <=> AMP + Diphosphate + L-Seryl-tRNA(Ser) (R03662, EC 6.1.1.11). Catalysed by seryl-tRNA synthetase: serS (PYJP_09840).
* L-Threonine => L-Threonyl-tRNA(Thr). ATP + L-Threonine + tRNA(Thr) <=> AMP + Diphosphate + L-Threonyl-tRNA(Thr) (R03663, EC 6.1.1.3). Catalysed by threonyl-tRNA synthetase: PYJP_03220.
* L-Tryptophan => L-Tryptophanyl-tRNA(Trp). ATP + L-Tryptophan + tRNA(Trp) <=> AMP + Diphosphate + L-Tryptophanyl-tRNA(Trp) (R03664, EC 6.1.1.2). Catalysed by tryptophanyl-tRNA synthetase: PYJP_10770.
* L-Valine => L-Valyl-tRNA(Val). ATP + L-Valine + tRNA(Val) <=> AMP + Diphosphate + L-Valyl-tRNA(Val) (R03665, EC 6.1.1.9). Catalysed by valyl-tRNA synthetase: PYJP_04240.
* L-Aspartate => L-Aspartyl-tRNA(Asp). tRNA(Asp) + L-Aspartate + ATP <=> L-Aspartyl-tRNA(Asp) + Diphosphate + AMP (R05577, EC 6.1.1.23). Catalysed by nondiscriminating aspartyl-tRNA synthetase: aspS.
* L-Glutamate => L-Glutamyl-tRNA(Glu). tRNA(Glu) + L-Glutamate + ATP <=> L-Glutamyl-tRNA(Glu) + Diphosphate + AMP (R05578, EC 6.1.1.17). Catalysed by glutamyl-tRNA synthetase: PYJP_18610.
* L-Serine => L-Seryl-tRNA(Sec). ATP + L-Serine + tRNA(Sec) <=> AMP + Diphosphate + L-Seryl-tRNA(Sec) (R08218, EC 6.1.1.11). Catalysed by seryl-tRNA synthetase: serS.
